Lelliottia_amnigena_S34_bc34__testmultiplegenomes_RAST_fbamodel_SEED_model (TheMEMOLab/SalmonMicrobialGenomeAtlas_SMGA): Transport (part 1 of 3)
Organism: Lelliottia amnigena
207 reactions and 497 genes.
The model file names no subsystems; reactions are grouped by the subsystem or pathway that their identifiers have in BiGG, VMH, KEGG or MetaCyc, so a group may be only a fragment of its pathway.

1. Transport of dicarboxylates extracellular (rxn05561_c0), EC 2.A.56.-.-
   H+ [extracellular_0] + Fumarate [extracellular_0] <-> H+ [cytosol_0] + Fumarate [cytosol_0]
   Genes: Lelliottia_amnigena_S34_bc34__testmultiplegenomes.RAST.CDS.4515 or Lelliottia_amnigena_S34_bc34__testmultiplegenomes.RAST.CDS.199 or Lelliottia_amnigena_S34_bc34__testmultiplegenomes.RAST.CDS.2451 or Lelliottia_amnigena_S34_bc34__testmultiplegenomes.RAST.CDS.4456 or (Lelliottia_amnigena_S34_bc34__testmultiplegenomes.RAST.CDS.5258 or Lelliottia_amnigena_S34_bc34__testmultiplegenomes.RAST.CDS.5257 or Lelliottia_amnigena_S34_bc34__testmultiplegenomes.RAST.CDS.5259)

2. nitrite transport in via proton symport reversible (rxn05625_c0)
   H+ [extracellular_0] + Nitrite [extracellular_0] <-> H+ [cytosol_0] + Nitrite [cytosol_0]
   Genes: (Lelliottia_amnigena_S34_bc34__testmultiplegenomes.RAST.CDS.2159 or Lelliottia_amnigena_S34_bc34__testmultiplegenomes.RAST.CDS.2160) or (Lelliottia_amnigena_S34_bc34__testmultiplegenomes.RAST.CDS.1767 or Lelliottia_amnigena_S34_bc34__testmultiplegenomes.RAST.CDS.1765 or Lelliottia_amnigena_S34_bc34__testmultiplegenomes.RAST.CDS.1766)

3. hydrogenase (ubiquinone-8: 2 protons) (periplasm) (rxn08734_c0), EC 1.18.99.1
   2 H+ [cytosol_0] + H2 [cytosol_0] + Ubiquinone-8 [cytosol_0] -> 2 H+ [extracellular_0] + Ubiquinol-8 [cytosol_0]
   Genes: (Lelliottia_amnigena_S34_bc34__testmultiplegenomes.RAST.CDS.3515 or Lelliottia_amnigena_S34_bc34__testmultiplegenomes.RAST.CDS.3514) and (Lelliottia_amnigena_S34_bc34__testmultiplegenomes.RAST.CDS.3512 or Lelliottia_amnigena_S34_bc34__testmultiplegenomes.RAST.CDS.3513) and (Lelliottia_amnigena_S34_bc34__testmultiplegenomes.RAST.CDS.3516 or Lelliottia_amnigena_S34_bc34__testmultiplegenomes.RAST.CDS.3517) and (Lelliottia_amnigena_S34_bc34__testmultiplegenomes.RAST.CDS.313 or Lelliottia_amnigena_S34_bc34__testmultiplegenomes.RAST.CDS.1917) and (Lelliottia_amnigena_S34_bc34__testmultiplegenomes.RAST.CDS.3519 or Lelliottia_amnigena_S34_bc34__testmultiplegenomes.RAST.CDS.3520 or Lelliottia_amnigena_S34_bc34__testmultiplegenomes.RAST.CDS.3518) and Lelliottia_amnigena_S34_bc34__testmultiplegenomes.RAST.CDS.3511 and Lelliottia_amnigena_S34_bc34__testmultiplegenomes.RAST.CDS.3521

4. pyruvate reversible transport via proton symport (rxn05469_c0)
   Pyruvate [extracellular_0] + H+ [extracellular_0] <-> Pyruvate [cytosol_0] + H+ [cytosol_0]
   Genes: Lelliottia_amnigena_S34_bc34__testmultiplegenomes.RAST.CDS.5507

5. salicin transport via PEP:Pyr PTS (rxn05647_c0)
   Phosphoenolpyruvate [cytosol_0] + Salicin [extracellular_0] <-> Pyruvate [cytosol_0] + Salicin-6P [cytosol_0]
   Genes: Lelliottia_amnigena_S34_bc34__testmultiplegenomes.RAST.CDS.3094 or Lelliottia_amnigena_S34_bc34__testmultiplegenomes.RAST.CDS.3506 or Lelliottia_amnigena_S34_bc34__testmultiplegenomes.RAST.CDS.3506

6. D-glucosamine transport via PEP:Pyr PTS (rxn05569_c0)
   Phosphoenolpyruvate [cytosol_0] + GLUM [extracellular_0] <-> Pyruvate [cytosol_0] + D-Glucosamine phosphate [cytosol_0]
   Genes: Lelliottia_amnigena_S34_bc34__testmultiplegenomes.RAST.CDS.3094

7. D-fructose transport via PEP:Pyr PTS (rxn05560_c0)
   Phosphoenolpyruvate [cytosol_0] + D-Fructose [extracellular_0] <-> Pyruvate [cytosol_0] + D-fructose-1-phosphate [cytosol_0]
   Genes: Lelliottia_amnigena_S34_bc34__testmultiplegenomes.RAST.CDS.2881 or Lelliottia_amnigena_S34_bc34__testmultiplegenomes.RAST.CDS.3094 or Lelliottia_amnigena_S34_bc34__testmultiplegenomes.RAST.CDS.2881 or (Lelliottia_amnigena_S34_bc34__testmultiplegenomes.RAST.CDS.2878 or Lelliottia_amnigena_S34_bc34__testmultiplegenomes.RAST.CDS.2879) or (Lelliottia_amnigena_S34_bc34__testmultiplegenomes.RAST.CDS.2878 or Lelliottia_amnigena_S34_bc34__testmultiplegenomes.RAST.CDS.2879)

8. mannitol transport via PEP:Pyr PTS (rxn05617_c0)
   Phosphoenolpyruvate [cytosol_0] + D-Mannitol [extracellular_0] <-> Pyruvate [cytosol_0] + D-mannitol-1-phosphate [cytosol_0]
   Genes: Lelliottia_amnigena_S34_bc34__testmultiplegenomes.RAST.CDS.3094 or Lelliottia_amnigena_S34_bc34__testmultiplegenomes.RAST.CDS.4999 or Lelliottia_amnigena_S34_bc34__testmultiplegenomes.RAST.CDS.4999 or Lelliottia_amnigena_S34_bc34__testmultiplegenomes.RAST.CDS.4999

9. maltose transport via PEP:Pyr PTS (rxn05607_c0)
   Phosphoenolpyruvate [cytosol_0] + Maltose [extracellular_0] <-> Pyruvate [cytosol_0] + maltose-6-phosphate [cytosol_0]
   Genes: (Lelliottia_amnigena_S34_bc34__testmultiplegenomes.RAST.CDS.5133 or Lelliottia_amnigena_S34_bc34__testmultiplegenomes.RAST.CDS.5135 or Lelliottia_amnigena_S34_bc34__testmultiplegenomes.RAST.CDS.5134) or Lelliottia_amnigena_S34_bc34__testmultiplegenomes.RAST.CDS.3094 or (Lelliottia_amnigena_S34_bc34__testmultiplegenomes.RAST.CDS.3207 or Lelliottia_amnigena_S34_bc34__testmultiplegenomes.RAST.CDS.1180 or Lelliottia_amnigena_S34_bc34__testmultiplegenomes.RAST.CDS.3208) or Lelliottia_amnigena_S34_bc34__testmultiplegenomes.RAST.CDS.4851 or Lelliottia_amnigena_S34_bc34__testmultiplegenomes.RAST.CDS.4851 or (Lelliottia_amnigena_S34_bc34__testmultiplegenomes.RAST.CDS.3208 or Lelliottia_amnigena_S34_bc34__testmultiplegenomes.RAST.CDS.3207 or Lelliottia_amnigena_S34_bc34__testmultiplegenomes.RAST.CDS.1180)

10. sucrose transport via PEP:Pyr PTS (rxn05655_c0)
   Phosphoenolpyruvate [cytosol_0] + Sucrose [extracellular_0] <-> Pyruvate [cytosol_0] + 6-Phosphosucrose [cytosol_0]
   Genes: Lelliottia_amnigena_S34_bc34__testmultiplegenomes.RAST.CDS.1604 or Lelliottia_amnigena_S34_bc34__testmultiplegenomes.RAST.CDS.1604 or Lelliottia_amnigena_S34_bc34__testmultiplegenomes.RAST.CDS.3094

11. Galactitol transport via PEP:Pyr PTS (rxn05567_c0)
   Phosphoenolpyruvate [cytosol_0] + Dulcose [extracellular_0] <-> Pyruvate [cytosol_0] + Galactitol 1-phosphate [cytosol_0]
   Genes: Lelliottia_amnigena_S34_bc34__testmultiplegenomes.RAST.CDS.3094

12. N-Acetyl-D-glucosamine transport via PEP:Pyr PTS (rxn05485_c0)
   Phosphoenolpyruvate [cytosol_0] + N-Acetyl-D-glucosamine [extracellular_0] <-> Pyruvate [cytosol_0] + N-Acetyl-D-glucosamine 6-phosphate [cytosol_0]
   Genes: Lelliottia_amnigena_S34_bc34__testmultiplegenomes.RAST.CDS.3094

13. arbutin transport via PEP:Pyr PTS (rxn05501_c0)
   Phosphoenolpyruvate [cytosol_0] + Ursin [extracellular_0] <-> Pyruvate [cytosol_0] + Arbutin-6P [cytosol_0]
   Genes: Lelliottia_amnigena_S34_bc34__testmultiplegenomes.RAST.CDS.3506 or Lelliottia_amnigena_S34_bc34__testmultiplegenomes.RAST.CDS.3094 or Lelliottia_amnigena_S34_bc34__testmultiplegenomes.RAST.CDS.3506

14. D-sorbitol transport via PEP:Pyr PTS (periplasm) (rxn09242_c0)
   Phosphoenolpyruvate [cytosol_0] + Sorbitol [extracellular_0] <-> Pyruvate [cytosol_0] + Sorbitol 6-phosphate [cytosol_0]
   Genes: Lelliottia_amnigena_S34_bc34__testmultiplegenomes.RAST.CDS.3094

15. D-mannose transport via PEP:Pyr PTS (rxn05610_c0)
   Phosphoenolpyruvate [cytosol_0] + D-Mannose [extracellular_0] <-> Pyruvate [cytosol_0] + D-mannose-6-phosphate [cytosol_0]
   Genes: (Lelliottia_amnigena_S34_bc34__testmultiplegenomes.RAST.CDS.2306 or Lelliottia_amnigena_S34_bc34__testmultiplegenomes.RAST.CDS.2305 or Lelliottia_amnigena_S34_bc34__testmultiplegenomes.RAST.CDS.2307) or Lelliottia_amnigena_S34_bc34__testmultiplegenomes.RAST.CDS.3094 or (Lelliottia_amnigena_S34_bc34__testmultiplegenomes.RAST.CDS.2299 or Lelliottia_amnigena_S34_bc34__testmultiplegenomes.RAST.CDS.2300 or Lelliottia_amnigena_S34_bc34__testmultiplegenomes.RAST.CDS.2298 or Lelliottia_amnigena_S34_bc34__testmultiplegenomes.RAST.CDS.2301) or (Lelliottia_amnigena_S34_bc34__testmultiplegenomes.RAST.CDS.2301 or Lelliottia_amnigena_S34_bc34__testmultiplegenomes.RAST.CDS.2298 or Lelliottia_amnigena_S34_bc34__testmultiplegenomes.RAST.CDS.2300 or Lelliottia_amnigena_S34_bc34__testmultiplegenomes.RAST.CDS.2299) or (Lelliottia_amnigena_S34_bc34__testmultiplegenomes.RAST.CDS.2304 or Lelliottia_amnigena_S34_bc34__testmultiplegenomes.RAST.CDS.2302 or Lelliottia_amnigena_S34_bc34__testmultiplegenomes.RAST.CDS.2303)

16. trehalose transport via PEP:Pyr PTS (rxn02005_c0)
   Phosphoenolpyruvate [cytosol_0] + TRHL [extracellular_0] <-> Pyruvate [cytosol_0] + Trehalose 6-phosphate [cytosol_0]
   Genes: Lelliottia_amnigena_S34_bc34__testmultiplegenomes.RAST.CDS.5403 or Lelliottia_amnigena_S34_bc34__testmultiplegenomes.RAST.CDS.5403 or Lelliottia_amnigena_S34_bc34__testmultiplegenomes.RAST.CDS.3094

17. cellobiose transport via PEP:Pyr PTS (rxn05518_c0)
   Phosphoenolpyruvate [cytosol_0] + CELB [extracellular_0] <-> Pyruvate [cytosol_0] + cellobiose 6-phoshate [cytosol_0]
   Genes: (Lelliottia_amnigena_S34_bc34__testmultiplegenomes.RAST.CDS.5080 or Lelliottia_amnigena_S34_bc34__testmultiplegenomes.RAST.CDS.4879 or Lelliottia_amnigena_S34_bc34__testmultiplegenomes.RAST.CDS.2029) or Lelliottia_amnigena_S34_bc34__testmultiplegenomes.RAST.CDS.3506 or Lelliottia_amnigena_S34_bc34__testmultiplegenomes.RAST.CDS.3506 or (Lelliottia_amnigena_S34_bc34__testmultiplegenomes.RAST.CDS.436 or Lelliottia_amnigena_S34_bc34__testmultiplegenomes.RAST.CDS.3139 or Lelliottia_amnigena_S34_bc34__testmultiplegenomes.RAST.CDS.5523 or Lelliottia_amnigena_S34_bc34__testmultiplegenomes.RAST.CDS.3140 or Lelliottia_amnigena_S34_bc34__testmultiplegenomes.RAST.CDS.4878 or Lelliottia_amnigena_S34_bc34__testmultiplegenomes.RAST.CDS.3654) or Lelliottia_amnigena_S34_bc34__testmultiplegenomes.RAST.CDS.4876

18. transport of chitobiose (rxn27342_c0)
   Phosphoenolpyruvate [cytosol_0] + Chitobiose [extracellular_0] <-> Pyruvate [cytosol_0] + 2-acetamido-2-deoxy-6-O-phosphonato-beta-D-glucopyranosyl-(1->4)-2-acetamido-2-deoxy-D-glucopyranose [cytosol_0]
   Genes: Lelliottia_amnigena_S34_bc34__testmultiplegenomes.RAST.CDS.983 or Lelliottia_amnigena_S34_bc34__testmultiplegenomes.RAST.CDS.984 or Lelliottia_amnigena_S34_bc34__testmultiplegenomes.RAST.CDS.982

19. N-acetylmuramate transport via PEP:Pyr PTS (periplasm) (rxn08048_c0)
   Phosphoenolpyruvate [cytosol_0] + N-Acetylmuramate [extracellular_0] <-> Pyruvate [cytosol_0] + MurNAc 6-phosphate [cytosol_0]
   Genes: Lelliottia_amnigena_S34_bc34__testmultiplegenomes.RAST.CDS.3256 or Lelliottia_amnigena_S34_bc34__testmultiplegenomes.RAST.CDS.3256

20. Mannose-6-phosphate transport via phosphate antiport (periplasm) (rxn08879_c0)
   2 Phosphate [cytosol_0] + D-mannose-6-phosphate [extracellular_0] <-> 2 Phosphate [extracellular_0] + D-mannose-6-phosphate [cytosol_0]
   Genes: Lelliottia_amnigena_S34_bc34__testmultiplegenomes.RAST.CDS.4869

21. NAD(P) transhydrogenase (periplasm) (rxn09295_c0), EC 1.6.1.1
   NADH [cytosol_0] + NADP [cytosol_0] + 2 H+ [extracellular_0] -> NAD [cytosol_0] + NADPH [cytosol_0] + 2 H+ [cytosol_0]
   Genes: Lelliottia_amnigena_S34_bc34__testmultiplegenomes.RAST.CDS.1232 or Lelliottia_amnigena_S34_bc34__testmultiplegenomes.RAST.CDS.1233 or Lelliottia_amnigena_S34_bc34__testmultiplegenomes.RAST.CDS.1232 or Lelliottia_amnigena_S34_bc34__testmultiplegenomes.RAST.CDS.4656

22. Ammonia transport via diffusion (rxn05466_c0)
   NH3 [extracellular_0] <-> NH3 [cytosol_0]
   Genes: Lelliottia_amnigena_S34_bc34__testmultiplegenomes.RAST.CDS.5960

23. phosphate transporting ATPase (rxn05145_c0), EC 3.6.3.27, 3.A.1.7.-, 7.3.2.1
   H2O [cytosol_0] + ATP [cytosol_0] + Phosphate [extracellular_0] -> ADP [cytosol_0] + 2 Phosphate [cytosol_0] + H+ [cytosol_0]
   Genes: Lelliottia_amnigena_S34_bc34__testmultiplegenomes.RAST.CDS.4818 or Lelliottia_amnigena_S34_bc34__testmultiplegenomes.RAST.CDS.4819 or Lelliottia_amnigena_S34_bc34__testmultiplegenomes.RAST.CDS.4821 or (Lelliottia_amnigena_S34_bc34__testmultiplegenomes.RAST.CDS.371 or Lelliottia_amnigena_S34_bc34__testmultiplegenomes.RAST.CDS.1795 or Lelliottia_amnigena_S34_bc34__testmultiplegenomes.RAST.CDS.1796 or Lelliottia_amnigena_S34_bc34__testmultiplegenomes.RAST.CDS.370) or Lelliottia_amnigena_S34_bc34__testmultiplegenomes.RAST.CDS.4820

24. acetate reversible transport via proton symport (rxn05488_c0), EC 2.A.1.13.-
   Acetate [extracellular_0] + H+ [extracellular_0] <-> Acetate [cytosol_0] + H+ [cytosol_0]
   Genes: Lelliottia_amnigena_S34_bc34__testmultiplegenomes.RAST.CDS.5588

25. NADH dehydrogenase (ubiquinone-8 & 3.5 protons) (rxn10122_c0), EC 1.6.5.3
   NADH [cytosol_0] + 4.5 H+ [cytosol_0] + Ubiquinone-8 [cytosol_0] -> NAD [cytosol_0] + 3.5 H+ [extracellular_0] + Ubiquinol-8 [cytosol_0]
   Genes: Lelliottia_amnigena_S34_bc34__testmultiplegenomes.RAST.CDS.2986 and Lelliottia_amnigena_S34_bc34__testmultiplegenomes.RAST.CDS.2973 and (Lelliottia_amnigena_S34_bc34__testmultiplegenomes.RAST.CDS.2983 or Lelliottia_amnigena_S34_bc34__testmultiplegenomes.RAST.CDS.2982 or Lelliottia_amnigena_S34_bc34__testmultiplegenomes.RAST.CDS.2984) and Lelliottia_amnigena_S34_bc34__testmultiplegenomes.RAST.CDS.2981 and Lelliottia_amnigena_S34_bc34__testmultiplegenomes.RAST.CDS.2976 and Lelliottia_amnigena_S34_bc34__testmultiplegenomes.RAST.CDS.2975 and Lelliottia_amnigena_S34_bc34__testmultiplegenomes.RAST.CDS.2971 and Lelliottia_amnigena_S34_bc34__testmultiplegenomes.RAST.CDS.2972 and Lelliottia_amnigena_S34_bc34__testmultiplegenomes.RAST.CDS.2979 and Lelliottia_amnigena_S34_bc34__testmultiplegenomes.RAST.CDS.2985 and Lelliottia_amnigena_S34_bc34__testmultiplegenomes.RAST.CDS.2980 and Lelliottia_amnigena_S34_bc34__testmultiplegenomes.RAST.CDS.2974 and (Lelliottia_amnigena_S34_bc34__testmultiplegenomes.RAST.CDS.2977 or Lelliottia_amnigena_S34_bc34__testmultiplegenomes.RAST.CDS.2978) and (Lelliottia_amnigena_S34_bc34__testmultiplegenomes.RAST.CDS.2984 or Lelliottia_amnigena_S34_bc34__testmultiplegenomes.RAST.CDS.2982 or Lelliottia_amnigena_S34_bc34__testmultiplegenomes.RAST.CDS.2983)

26. L-lactate reversible transport via proton symport (rxn05602_c0)
   H+ [extracellular_0] + L-Lactate [extracellular_0] <-> H+ [cytosol_0] + L-Lactate [cytosol_0]
   Genes: Lelliottia_amnigena_S34_bc34__testmultiplegenomes.RAST.CDS.4992 or Lelliottia_amnigena_S34_bc34__testmultiplegenomes.RAST.CDS.4993

27. Inorganic phosphate transporter (rxn05312_c0), EC 2.A.20.-.-
   Phosphate [cytosol_0] + H+ [cytosol_0] -> Phosphate [extracellular_0] + H+ [extracellular_0]
   Genes: Lelliottia_amnigena_S34_bc34__testmultiplegenomes.RAST.CDS.4482

28. formate transport in via proton symport (rxn05559_c0)
   Formate [extracellular_0] + H+ [extracellular_0] <-> Formate [cytosol_0] + H+ [cytosol_0]
   Genes: Lelliottia_amnigena_S34_bc34__testmultiplegenomes.RAST.CDS.549

29. formate dehydrogenase (quinone-8: 2 protons) (rxn10114_c0), EC 1.2.2.1
   Formate [cytosol_0] + 3 H+ [cytosol_0] + Ubiquinone-8 [cytosol_0] -> CO2 [cytosol_0] + 2 H+ [extracellular_0] + Ubiquinol-8 [cytosol_0]
   Genes: Lelliottia_amnigena_S34_bc34__testmultiplegenomes.RAST.CDS.4736 and (Lelliottia_amnigena_S34_bc34__testmultiplegenomes.RAST.CDS.1069 or Lelliottia_amnigena_S34_bc34__testmultiplegenomes.RAST.CDS.1070 or Lelliottia_amnigena_S34_bc34__testmultiplegenomes.RAST.CDS.1071 or Lelliottia_amnigena_S34_bc34__testmultiplegenomes.RAST.CDS.4735 or Lelliottia_amnigena_S34_bc34__testmultiplegenomes.RAST.CDS.4734) and (Lelliottia_amnigena_S34_bc34__testmultiplegenomes.RAST.CDS.5197 or Lelliottia_amnigena_S34_bc34__testmultiplegenomes.RAST.CDS.1074 or Lelliottia_amnigena_S34_bc34__testmultiplegenomes.RAST.CDS.5196) and (Lelliottia_amnigena_S34_bc34__testmultiplegenomes.RAST.CDS.1746 or Lelliottia_amnigena_S34_bc34__testmultiplegenomes.RAST.CDS.1747 or Lelliottia_amnigena_S34_bc34__testmultiplegenomes.RAST.CDS.1740 or Lelliottia_amnigena_S34_bc34__testmultiplegenomes.RAST.CDS.1744 or Lelliottia_amnigena_S34_bc34__testmultiplegenomes.RAST.CDS.1743 or Lelliottia_amnigena_S34_bc34__testmultiplegenomes.RAST.CDS.1742 or Lelliottia_amnigena_S34_bc34__testmultiplegenomes.RAST.CDS.1745) and (Lelliottia_amnigena_S34_bc34__testmultiplegenomes.RAST.CDS.1735 or Lelliottia_amnigena_S34_bc34__testmultiplegenomes.RAST.CDS.1073 or Lelliottia_amnigena_S34_bc34__testmultiplegenomes.RAST.CDS.1736) and (Lelliottia_amnigena_S34_bc34__testmultiplegenomes.RAST.CDS.1737 or Lelliottia_amnigena_S34_bc34__testmultiplegenomes.RAST.CDS.1738 or Lelliottia_amnigena_S34_bc34__testmultiplegenomes.RAST.CDS.1072) and Lelliottia_amnigena_S34_bc34__testmultiplegenomes.RAST.CDS.4737

30. Transport of a ketoglutarate extracellular (rxn05493_c0), EC 2.A.1.6.-
   2-Oxoglutarate [extracellular_0] + H+ [extracellular_0] <-> 2-Oxoglutarate [cytosol_0] + H+ [cytosol_0]
   Genes: Lelliottia_amnigena_S34_bc34__testmultiplegenomes.RAST.CDS.2556

31. D glucose transport via PEP Pyr PTS (rxn05226_c0)
   D-Glucose [extracellular_0] + Phosphoenolpyruvate [cytosol_0] -> Pyruvate [cytosol_0] + D-glucose-6-phosphate [cytosol_0]
   Genes: Lelliottia_amnigena_S34_bc34__testmultiplegenomes.RAST.CDS.3094 or (Lelliottia_amnigena_S34_bc34__testmultiplegenomes.RAST.CDS.3207 or Lelliottia_amnigena_S34_bc34__testmultiplegenomes.RAST.CDS.1180 or Lelliottia_amnigena_S34_bc34__testmultiplegenomes.RAST.CDS.3208) or (Lelliottia_amnigena_S34_bc34__testmultiplegenomes.RAST.CDS.3095 or Lelliottia_amnigena_S34_bc34__testmultiplegenomes.RAST.CDS.3096) or (Lelliottia_amnigena_S34_bc34__testmultiplegenomes.RAST.CDS.32 or Lelliottia_amnigena_S34_bc34__testmultiplegenomes.RAST.CDS.834 or Lelliottia_amnigena_S34_bc34__testmultiplegenomes.RAST.CDS.33 or Lelliottia_amnigena_S34_bc34__testmultiplegenomes.RAST.CDS.31) or (Lelliottia_amnigena_S34_bc34__testmultiplegenomes.RAST.CDS.3001 or Lelliottia_amnigena_S34_bc34__testmultiplegenomes.RAST.CDS.5079) or Lelliottia_amnigena_S34_bc34__testmultiplegenomes.RAST.CDS.3093 or (Lelliottia_amnigena_S34_bc34__testmultiplegenomes.RAST.CDS.834 or Lelliottia_amnigena_S34_bc34__testmultiplegenomes.RAST.CDS.32 or Lelliottia_amnigena_S34_bc34__testmultiplegenomes.RAST.CDS.31 or Lelliottia_amnigena_S34_bc34__testmultiplegenomes.RAST.CDS.33) or (Lelliottia_amnigena_S34_bc34__testmultiplegenomes.RAST.CDS.1180 or Lelliottia_amnigena_S34_bc34__testmultiplegenomes.RAST.CDS.3207 or Lelliottia_amnigena_S34_bc34__testmultiplegenomes.RAST.CDS.3208)

32. Glucose-6-phosphate transport via phosphate antiport (rxn05563_c0)
   2 Phosphate [cytosol_0] + D-glucose-6-phosphate [extracellular_0] <-> 2 Phosphate [extracellular_0] + D-glucose-6-phosphate [cytosol_0]
   Genes: Lelliottia_amnigena_S34_bc34__testmultiplegenomes.RAST.CDS.4869

33. nitrate transport in via proton symport (rxn05627_c0)
   H+ [extracellular_0] + Nitrate [extracellular_0] -> H+ [cytosol_0] + Nitrate [cytosol_0]
   Genes: (Lelliottia_amnigena_S34_bc34__testmultiplegenomes.RAST.CDS.2159 or Lelliottia_amnigena_S34_bc34__testmultiplegenomes.RAST.CDS.2160) or (Lelliottia_amnigena_S34_bc34__testmultiplegenomes.RAST.CDS.1765 or Lelliottia_amnigena_S34_bc34__testmultiplegenomes.RAST.CDS.1766 or Lelliottia_amnigena_S34_bc34__testmultiplegenomes.RAST.CDS.1767)

34. Nitrate reductase (Menaquinol-8) (periplasm) (rxn09003_c0)
   2 H+ [cytosol_0] + Nitrate [cytosol_0] + Menaquinol 8 [cytosol_0] -> H2O [cytosol_0] + 2 H+ [extracellular_0] + Nitrite [cytosol_0] + Menaquinone 8 [cytosol_0]
   Genes: ((Lelliottia_amnigena_S34_bc34__testmultiplegenomes.RAST.CDS.2155 or Lelliottia_amnigena_S34_bc34__testmultiplegenomes.RAST.CDS.2154 or Lelliottia_amnigena_S34_bc34__testmultiplegenomes.RAST.CDS.1771 or Lelliottia_amnigena_S34_bc34__testmultiplegenomes.RAST.CDS.1773 or Lelliottia_amnigena_S34_bc34__testmultiplegenomes.RAST.CDS.2158 or Lelliottia_amnigena_S34_bc34__testmultiplegenomes.RAST.CDS.1770 or Lelliottia_amnigena_S34_bc34__testmultiplegenomes.RAST.CDS.2157 or Lelliottia_amnigena_S34_bc34__testmultiplegenomes.RAST.CDS.2156 or Lelliottia_amnigena_S34_bc34__testmultiplegenomes.RAST.CDS.1769 or Lelliottia_amnigena_S34_bc34__testmultiplegenomes.RAST.CDS.1774 or Lelliottia_amnigena_S34_bc34__testmultiplegenomes.RAST.CDS.1768 or Lelliottia_amnigena_S34_bc34__testmultiplegenomes.RAST.CDS.1775) and (Lelliottia_amnigena_S34_bc34__testmultiplegenomes.RAST.CDS.2150 or Lelliottia_amnigena_S34_bc34__testmultiplegenomes.RAST.CDS.1783 or Lelliottia_amnigena_S34_bc34__testmultiplegenomes.RAST.CDS.2149 or Lelliottia_amnigena_S34_bc34__testmultiplegenomes.RAST.CDS.1782) and (Lelliottia_amnigena_S34_bc34__testmultiplegenomes.RAST.CDS.1781 or Lelliottia_amnigena_S34_bc34__testmultiplegenomes.RAST.CDS.2151 or Lelliottia_amnigena_S34_bc34__testmultiplegenomes.RAST.CDS.1780) and (Lelliottia_amnigena_S34_bc34__testmultiplegenomes.RAST.CDS.2153 or Lelliottia_amnigena_S34_bc34__testmultiplegenomes.RAST.CDS.1779 or Lelliottia_amnigena_S34_bc34__testmultiplegenomes.RAST.CDS.1777 or Lelliottia_amnigena_S34_bc34__testmultiplegenomes.RAST.CDS.1776 or Lelliottia_amnigena_S34_bc34__testmultiplegenomes.RAST.CDS.1778 or Lelliottia_amnigena_S34_bc34__testmultiplegenomes.RAST.CDS.2152)) or Lelliottia_amnigena_S34_bc34__testmultiplegenomes.RAST.CDS.2166 or (Lelliottia_amnigena_S34_bc34__testmultiplegenomes.RAST.CDS.2169 or Lelliottia_amnigena_S34_bc34__testmultiplegenomes.RAST.CDS.4311 or Lelliottia_amnigena_S34_bc34__testmultiplegenomes.RAST.CDS.2170 or Lelliottia_amnigena_S34_bc34__testmultiplegenomes.RAST.CDS.2168 or Lelliottia_amnigena_S34_bc34__testmultiplegenomes.RAST.CDS.2167)

35. Nitrate reductase (Ubiquinol-8) (periplasm) (rxn09001_c0), EC 1.7.99.4
   2 H+ [cytosol_0] + Nitrate [cytosol_0] + Ubiquinol-8 [cytosol_0] -> H2O [cytosol_0] + 2 H+ [extracellular_0] + Nitrite [cytosol_0] + Ubiquinone-8 [cytosol_0]
   Genes: ((Lelliottia_amnigena_S34_bc34__testmultiplegenomes.RAST.CDS.2150 or Lelliottia_amnigena_S34_bc34__testmultiplegenomes.RAST.CDS.1783 or Lelliottia_amnigena_S34_bc34__testmultiplegenomes.RAST.CDS.2149 or Lelliottia_amnigena_S34_bc34__testmultiplegenomes.RAST.CDS.1782) and (Lelliottia_amnigena_S34_bc34__testmultiplegenomes.RAST.CDS.2154 or Lelliottia_amnigena_S34_bc34__testmultiplegenomes.RAST.CDS.1771 or Lelliottia_amnigena_S34_bc34__testmultiplegenomes.RAST.CDS.1773 or Lelliottia_amnigena_S34_bc34__testmultiplegenomes.RAST.CDS.2155 or Lelliottia_amnigena_S34_bc34__testmultiplegenomes.RAST.CDS.1770 or Lelliottia_amnigena_S34_bc34__testmultiplegenomes.RAST.CDS.2157 or Lelliottia_amnigena_S34_bc34__testmultiplegenomes.RAST.CDS.2158 or Lelliottia_amnigena_S34_bc34__testmultiplegenomes.RAST.CDS.2156 or Lelliottia_amnigena_S34_bc34__testmultiplegenomes.RAST.CDS.1769 or Lelliottia_amnigena_S34_bc34__testmultiplegenomes.RAST.CDS.1775 or Lelliottia_amnigena_S34_bc34__testmultiplegenomes.RAST.CDS.1768 or Lelliottia_amnigena_S34_bc34__testmultiplegenomes.RAST.CDS.1774) and (Lelliottia_amnigena_S34_bc34__testmultiplegenomes.RAST.CDS.2153 or Lelliottia_amnigena_S34_bc34__testmultiplegenomes.RAST.CDS.1777 or Lelliottia_amnigena_S34_bc34__testmultiplegenomes.RAST.CDS.1779 or Lelliottia_amnigena_S34_bc34__testmultiplegenomes.RAST.CDS.1776 or Lelliottia_amnigena_S34_bc34__testmultiplegenomes.RAST.CDS.1778 or Lelliottia_amnigena_S34_bc34__testmultiplegenomes.RAST.CDS.2152) and (Lelliottia_amnigena_S34_bc34__testmultiplegenomes.RAST.CDS.1781 or Lelliottia_amnigena_S34_bc34__testmultiplegenomes.RAST.CDS.1780 or Lelliottia_amnigena_S34_bc34__testmultiplegenomes.RAST.CDS.2151)) or Lelliottia_amnigena_S34_bc34__testmultiplegenomes.RAST.CDS.2166

36. Nitrate reductase cytochrome-c type (2 protons translocated) (rxn14427_c0)
   3 H+ [extracellular_0] + Nitrate [cytosol_0] + Cytochrome-C-red [cytosol_0] -> H2O [cytosol_0] + Nitrite [cytosol_0] + Cytochrome-C-ox [cytosol_0]
   Genes: (Lelliottia_amnigena_S34_bc34__testmultiplegenomes.RAST.CDS.2153 or Lelliottia_amnigena_S34_bc34__testmultiplegenomes.RAST.CDS.1779 or Lelliottia_amnigena_S34_bc34__testmultiplegenomes.RAST.CDS.1777 or Lelliottia_amnigena_S34_bc34__testmultiplegenomes.RAST.CDS.1776 or Lelliottia_amnigena_S34_bc34__testmultiplegenomes.RAST.CDS.2152 or Lelliottia_amnigena_S34_bc34__testmultiplegenomes.RAST.CDS.1778) or Lelliottia_amnigena_S34_bc34__testmultiplegenomes.RAST.CDS.4312 or (Lelliottia_amnigena_S34_bc34__testmultiplegenomes.RAST.CDS.1780 or Lelliottia_amnigena_S34_bc34__testmultiplegenomes.RAST.CDS.2151 or Lelliottia_amnigena_S34_bc34__testmultiplegenomes.RAST.CDS.1781) or (Lelliottia_amnigena_S34_bc34__testmultiplegenomes.RAST.CDS.1782 or Lelliottia_amnigena_S34_bc34__testmultiplegenomes.RAST.CDS.2149 or Lelliottia_amnigena_S34_bc34__testmultiplegenomes.RAST.CDS.1783 or Lelliottia_amnigena_S34_bc34__testmultiplegenomes.RAST.CDS.2150) or (Lelliottia_amnigena_S34_bc34__testmultiplegenomes.RAST.CDS.2158 or Lelliottia_amnigena_S34_bc34__testmultiplegenomes.RAST.CDS.1770 or Lelliottia_amnigena_S34_bc34__testmultiplegenomes.RAST.CDS.2157 or Lelliottia_amnigena_S34_bc34__testmultiplegenomes.RAST.CDS.2155 or Lelliottia_amnigena_S34_bc34__testmultiplegenomes.RAST.CDS.2154 or Lelliottia_amnigena_S34_bc34__testmultiplegenomes.RAST.CDS.1773 or Lelliottia_amnigena_S34_bc34__testmultiplegenomes.RAST.CDS.1771 or Lelliottia_amnigena_S34_bc34__testmultiplegenomes.RAST.CDS.1774 or Lelliottia_amnigena_S34_bc34__testmultiplegenomes.RAST.CDS.1768 or Lelliottia_amnigena_S34_bc34__testmultiplegenomes.RAST.CDS.1775 or Lelliottia_amnigena_S34_bc34__testmultiplegenomes.RAST.CDS.2156 or Lelliottia_amnigena_S34_bc34__testmultiplegenomes.RAST.CDS.1769) or Lelliottia_amnigena_S34_bc34__testmultiplegenomes.RAST.CDS.2166 or (Lelliottia_amnigena_S34_bc34__testmultiplegenomes.RAST.CDS.2169 or Lelliottia_amnigena_S34_bc34__testmultiplegenomes.RAST.CDS.2168 or Lelliottia_amnigena_S34_bc34__testmultiplegenomes.RAST.CDS.2167 or Lelliottia_amnigena_S34_bc34__testmultiplegenomes.RAST.CDS.4311 or Lelliottia_amnigena_S34_bc34__testmultiplegenomes.RAST.CDS.2170)

37. phosphate transport inout via three Na plus symporter (rxn05313_c0), EC 2.A.58.-.-
   Phosphate [extracellular_0] + 3 Na+ [extracellular_0] -> Phosphate [cytosol_0] + 3 Na+ [cytosol_0]
   Genes: Lelliottia_amnigena_S34_bc34__testmultiplegenomes.RAST.CDS.5110 or Lelliottia_amnigena_S34_bc34__testmultiplegenomes.RAST.CDS.5109

38. sulfate transport in via proton symport (rxn05651_c0), EC 2.A.53.-.-
   Sulfate [extracellular_0] + H+ [extracellular_0] <-> Sulfate [cytosol_0] + H+ [cytosol_0]
   Genes: Lelliottia_amnigena_S34_bc34__testmultiplegenomes.RAST.CDS.2929

39. O2 transport via diffusion (rxn05468_c0)
   O2 [extracellular_0] -> O2 [cytosol_0]
   Genes: unknown gene

40. CO2 transporter via diffusion (rxn05467_c0)
   CO2 [extracellular_0] <-> CO2 [cytosol_0]
   Genes: unknown gene

41. Methane Transport (rxn10471_c0)
   Methane [extracellular_0] <-> Methane [cytosol_0]
   Genes: unknown gene

42. Proton sodium antiport (rxn05209_c0)
   2 H+ [cytosol_0] + Na+ [extracellular_0] <-> 2 H+ [extracellular_0] + Na+ [cytosol_0]
   Genes: Lelliottia_amnigena_S34_bc34__testmultiplegenomes.RAST.CDS.4779 or Lelliottia_amnigena_S34_bc34__testmultiplegenomes.RAST.CDS.3134 or Lelliottia_amnigena_S34_bc34__testmultiplegenomes.RAST.CDS.4624 or Lelliottia_amnigena_S34_bc34__testmultiplegenomes.RAST.CDS.5087 or Lelliottia_amnigena_S34_bc34__testmultiplegenomes.RAST.CDS.4817 or (Lelliottia_amnigena_S34_bc34__testmultiplegenomes.RAST.CDS.5594 or Lelliottia_amnigena_S34_bc34__testmultiplegenomes.RAST.CDS.5595 or Lelliottia_amnigena_S34_bc34__testmultiplegenomes.RAST.CDS.5593) or Lelliottia_amnigena_S34_bc34__testmultiplegenomes.RAST.CDS.3672 or Lelliottia_amnigena_S34_bc34__testmultiplegenomes.RAST.CDS.5664

43. hydrogen transport via diffusion (extracellular to periplasm) (rxn08691_c0)
   H2 [cytosol_0] <-> H2 [extracellular_0]
   Genes: unknown gene

44. H2Ot5 (rxn05319_c0)
   H2O [extracellular_0] <-> H2O [cytosol_0]
   Genes: Lelliottia_amnigena_S34_bc34__testmultiplegenomes.RAST.CDS.511

45. ADNt2r (rxn05318_c0)
   H+ [extracellular_0] + Adenosine [extracellular_0] <-> H+ [cytosol_0] + Adenosine [cytosol_0]
   Genes: Lelliottia_amnigena_S34_bc34__testmultiplegenomes.RAST.CDS.3774 or Lelliottia_amnigena_S34_bc34__testmultiplegenomes.RAST.CDS.3773

46. D galactose transport via ABC system (rxn05162_c0)
   H2O [cytosol_0] + ATP [cytosol_0] + Galactose [extracellular_0] -> ADP [cytosol_0] + Phosphate [cytosol_0] + H+ [cytosol_0] + Galactose [cytosol_0]
   Genes: Lelliottia_amnigena_S34_bc34__testmultiplegenomes.RAST.CDS.2855 or (Lelliottia_amnigena_S34_bc34__testmultiplegenomes.RAST.CDS.2854 or Lelliottia_amnigena_S34_bc34__testmultiplegenomes.RAST.CDS.2853) or Lelliottia_amnigena_S34_bc34__testmultiplegenomes.RAST.CDS.2852

47. D-galactose transport in via proton symport (rxn05566_c0)
   H+ [extracellular_0] + Galactose [extracellular_0] <-> H+ [cytosol_0] + Galactose [cytosol_0]
   Genes: Lelliottia_amnigena_S34_bc34__testmultiplegenomes.RAST.CDS.3751

48. L-methionine R-oxide transport via ABC system (rxn05614_c0)
   H2O [cytosol_0] + ATP [cytosol_0] + L-methionine R-oxide [extracellular_0] -> ADP [cytosol_0] + Phosphate [cytosol_0] + H+ [cytosol_0] + L-methionine R-oxide [cytosol_0]
   Genes: (Lelliottia_amnigena_S34_bc34__testmultiplegenomes.RAST.CDS.7 or Lelliottia_amnigena_S34_bc34__testmultiplegenomes.RAST.CDS.6 or Lelliottia_amnigena_S34_bc34__testmultiplegenomes.RAST.CDS.1102 or Lelliottia_amnigena_S34_bc34__testmultiplegenomes.RAST.CDS.5789 or Lelliottia_amnigena_S34_bc34__testmultiplegenomes.RAST.CDS.1101) and (Lelliottia_amnigena_S34_bc34__testmultiplegenomes.RAST.CDS.12 or Lelliottia_amnigena_S34_bc34__testmultiplegenomes.RAST.CDS.5790 or Lelliottia_amnigena_S34_bc34__testmultiplegenomes.RAST.CDS.11 or Lelliottia_amnigena_S34_bc34__testmultiplegenomes.RAST.CDS.1100)

49. Lead (Pb+2) ABC transporter (rxn10344_c0)
   H2O [cytosol_0] + ATP [cytosol_0] + Pb [cytosol_0] -> ADP [cytosol_0] + Phosphate [cytosol_0] + H+ [cytosol_0] + Pb [extracellular_0]
   Genes: Lelliottia_amnigena_S34_bc34__testmultiplegenomes.RAST.CDS.4451 or Lelliottia_amnigena_S34_bc34__testmultiplegenomes.RAST.CDS.6030 or Lelliottia_amnigena_S34_bc34__testmultiplegenomes.RAST.CDS.6029 or Lelliottia_amnigena_S34_bc34__testmultiplegenomes.RAST.CDS.4452 or Lelliottia_amnigena_S34_bc34__testmultiplegenomes.RAST.CDS.4450

50. D xylose transport via ABC system (rxn05167_c0)
   H2O [cytosol_0] + ATP [cytosol_0] + Xylose [extracellular_0] -> ADP [cytosol_0] + Phosphate [cytosol_0] + H+ [cytosol_0] + Xylose [cytosol_0]
   Genes: Lelliottia_amnigena_S34_bc34__testmultiplegenomes.RAST.CDS.5024 or Lelliottia_amnigena_S34_bc34__testmultiplegenomes.RAST.CDS.5023 or Lelliottia_amnigena_S34_bc34__testmultiplegenomes.RAST.CDS.5022

51. D-xylose transport in via proton symport (rxn05671_c0)
   H+ [extracellular_0] + Xylose [extracellular_0] <-> H+ [cytosol_0] + Xylose [cytosol_0]
   Genes: Lelliottia_amnigena_S34_bc34__testmultiplegenomes.RAST.CDS.3168 or Lelliottia_amnigena_S34_bc34__testmultiplegenomes.RAST.CDS.3167 or Lelliottia_amnigena_S34_bc34__testmultiplegenomes.RAST.CDS.3166

52. glycine transport in/out via proton symport (rxn05582_c0), EC 2.A.3.1.-
   Glycine [extracellular_0] + H+ [extracellular_0] <-> Glycine [cytosol_0] + H+ [cytosol_0]
   Genes: (Lelliottia_amnigena_S34_bc34__testmultiplegenomes.RAST.CDS.5578 or Lelliottia_amnigena_S34_bc34__testmultiplegenomes.RAST.CDS.5579) or Lelliottia_amnigena_S34_bc34__testmultiplegenomes.RAST.CDS.5338

53. deoxyuridine transport in via proton symport (periplasm) (rxn08376_c0)
   H+ [extracellular_0] + Deoxyuridine [extracellular_0] <-> H+ [cytosol_0] + Deoxyuridine [cytosol_0]
   Genes: Lelliottia_amnigena_S34_bc34__testmultiplegenomes.RAST.CDS.3774 or Lelliottia_amnigena_S34_bc34__testmultiplegenomes.RAST.CDS.3773

54. phosphate ABC transporter permease protein (rxn11268_c0)
   PPi [cytosol_0] + H+ [cytosol_0] -> PPi [extracellular_0] + H+ [extracellular_0]
   Genes: Lelliottia_amnigena_S34_bc34__testmultiplegenomes.RAST.CDS.4482

55. Transport of putrescine extracellular (rxn05687_c0)
   H+ [extracellular_0] + Putrescine [extracellular_0] -> H+ [cytosol_0] + Putrescine [cytosol_0]
   Genes: Lelliottia_amnigena_S34_bc34__testmultiplegenomes.RAST.CDS.2701 or (Lelliottia_amnigena_S34_bc34__testmultiplegenomes.RAST.CDS.276 or Lelliottia_amnigena_S34_bc34__testmultiplegenomes.RAST.CDS.275)

56. putrescine/ornithine antiporter (periplasm) (rxn09214_c0)
   Ornithine [cytosol_0] + Putrescine [extracellular_0] <-> Ornithine [extracellular_0] + Putrescine [cytosol_0]
   Genes: Lelliottia_amnigena_S34_bc34__testmultiplegenomes.RAST.CDS.275 or Lelliottia_amnigena_S34_bc34__testmultiplegenomes.RAST.CDS.276